phaeogem Laminaria digitata MALE: Arg/N-end rule pathway (eukaryotic)
Organism: Laminaria digitata
14 reactions and 52 genes.

- an N-terminal-L-methionyl-L-asparaginyl-[protein] + acetyl-CoA -> an N-terminal-Nα-acetyl-L-methionyl-L-asparaginyl-[protein] + coenzyme A + H+ in the cytosol. RXN-17850, encoded by (L_digitata_M_contig7054_1_1) or (L_digitata_M_contig18895_1_1).
- an N-terminal-Nα-acetyl-L-methionyl-L-asparaginyl-[protein] + H2O -> an N-terminal L-asparaginyl-[protein] + N-acetyl-L-methionine in the cytosol. RXN-17892, encoded by (L_digitata_M_contig3351_2_1) or (L_digitata_M_contig130145_1_1 and L_digitata_M_contig152634_1_1) or (L_digitata_M_contig94343_1_1).
- an N-terminal L-asparaginyl-[protein] + H2O -> an N-terminal L-aspartyl-[protein] + ammonium in the cytosol. RXN-17849, encoded by (L_digitata_M_contig41607_2_1 and L_digitata_M_contig29382_2_1) or (L_digitata_M_contig41607_2_1).
- an L-arginyl-[tRNAArg] + an N-terminal L-aspartyl-[protein] -> a tRNAArg + an N-terminal L-arginiyl-L-aspartyl-[protein] + H+ in the cytosol. RXN-17889, encoded by (L_digitata_M_contig6123_1_1 and L_digitata_M_contig2363_2_1) or (L_digitata_M_contig6123_1_1) or (L_digitata_M_contig2363_2_1).
- an N-terminal-L-methionyl-L-glutaminyl-[protein] + acetyl-CoA -> an N-terminal Nα-acetyl-L-methionyl-L-glutaminyl-[protein] + coenzyme A + H+ in the cytosol. RXN-17851, encoded by (L_digitata_M_contig7054_1_1) or (L_digitata_M_contig18895_1_1).
- an N-terminal Nα-acetyl-L-methionyl-L-glutaminyl-[protein] + H2O -> an N-terminal L-glutaminyl-[protein] + N-acetyl-L-methionine in the cytosol. RXN-17893, encoded by (L_digitata_M_contig3351_2_1) or (L_digitata_M_contig130145_1_1 and L_digitata_M_contig152634_1_1) or (L_digitata_M_contig94343_1_1).
- an N-terminal L-glutaminyl-[protein] + H2O -> an N-terminal L-glutamyl-[protein] + ammonium in the cytosol. RXN-17879, encoded by (L_digitata_M_contig101994_1_1 and L_digitata_M_contig120599_2_1) or (L_digitata_M_contig23754_2_1).
- an L-arginyl-[tRNAArg] + an N-terminal L-glutamyl-[protein] -> a tRNAArg + an N-terminal L-arginiyl-L-glutamyl-[protein] + H+ in the cytosol. RXN-17888, encoded by (L_digitata_M_contig6123_1_1) or (L_digitata_M_contig2363_2_1) or (L_digitata_M_contig6123_1_1 and L_digitata_M_contig2363_2_1).
- H2O + an N-terminal-L-methionyl-L-cysteinyl-[protein] -> L-methionine + an N-terminal L-cysteinyl-[protein] in the cytosol. RXN-17874, encoded by (L_digitata_M_contig17357_2_1) or (L_digitata_M_contig3937_2_2) or (L_digitata_M_contig18298_1_1) or (L_digitata_M_contig515_1_1) or (L_digitata_M_contig80539_1_1) or (L_digitata_M_contig12361_2_1) or (L_digitata_M_contig28126_1_1) or (L_digitata_M_contig2975_2_1) or (L_digitata_M_contig6609_1_1) or (L_digitata_M_contig21590_2_1 and L_digitata_M_contig151383_1_1 and L_digitata_M_contig7806_1_1) or (L_digitata_M_contig28071_1_1) or (L_digitata_M_contig39839_3_1 and L_digitata_M_contig52836_1_1) or (L_digitata_M_contig92959_1_1 and L_digitata_M_contig12361_2_1 and L_digitata_M_contig140768_1_1 and L_digitata_M_contig34065_1_1 and L_digitata_M_contig72181_1_1 and L_digitata_M_contig57882_1_1 and L_digitata_M_contig113695_2_1 and L_digitata_M_contig48385_1_1 and L_digitata_M_contig140098_1_1 and L_digitata_M_contig71178_1_1 and L_digitata_M_contig110287_1_1 and L_digitata_M_contig143322_1_1 and L_digitata_M_contig123915_2_1 and L_digitata_M_contig141656_1_1 and L_digitata_M_contig101361_1_1 and L_digitata_M_contig127254_1_1) or (L_digitata_M_contig47363_1_2 and L_digitata_M_contig17357_2_1 and L_digitata_M_contig625_6_2 and L_digitata_M_contig13967_1_1) or (L_digitata_M_contig122098_1_1 and L_digitata_M_contig16620_5_1 and L_digitata_M_contig39662_2_1 and L_digitata_M_contig515_1_1) or (L_digitata_M_contig92959_1_1 and L_digitata_M_contig140768_1_1 and L_digitata_M_contig34065_1_1 and L_digitata_M_contig72181_1_1 and L_digitata_M_contig57882_1_1 and L_digitata_M_contig113695_2_1 and L_digitata_M_contig48385_1_1 and L_digitata_M_contig140098_1_1 and L_digitata_M_contig110287_1_1 and L_digitata_M_contig71178_1_1 and L_digitata_M_contig143322_1_1 and L_digitata_M_contig123915_2_1 and L_digitata_M_contig141656_1_1 and L_digitata_M_contig101361_1_1 and L_digitata_M_contig127254_1_1) or (L_digitata_M_contig7806_1_1) or (L_digitata_M_contig39839_3_1) or (L_digitata_M_contig47363_1_2) or (L_digitata_M_contig16620_5_1 and L_digitata_M_contig122098_1_1) or (L_digitata_M_contig39662_2_1) or (L_digitata_M_contig21590_2_1) or (L_digitata_M_contig13967_1_1) or (L_digitata_M_contig91937_2_1) or (L_digitata_M_contig122098_1_1) or (L_digitata_M_contig48385_1_1) or (L_digitata_M_contig151383_1_1 and L_digitata_M_contig21590_2_1) or (L_digitata_M_contig26504_1_1 and L_digitata_M_contig2975_2_1 and L_digitata_M_contig23022_2_1) or (L_digitata_M_contig47363_1_2 and L_digitata_M_contig17357_2_1 and L_digitata_M_contig625_6_2) or (L_digitata_M_contig123915_2_1 and L_digitata_M_contig127254_1_1).
- an N-terminal L-cysteinyl-[protein] + hydrogen peroxide -> an N-terminal 3-sulfeno-L-alanyl-[protein] + H2O in the cytosol. RXN-17881, no gene assigned.
- an N-terminal 3-sulfeno-L-alanyl-[protein] + hydrogen peroxide -> an N-terminal 3-sulfino-L-alanyl-[protein] + H2O in the cytosol. RXN-17882, no gene assigned.
- an N-terminal 3-sulfino-L-alanyl-[protein] + hydrogen peroxide -> an N-terminal 3-sulfo-L-alanyl-[protein] + H2O + H+ in the cytosol. RXN-17883, no gene assigned.
- an L-arginyl-[tRNAArg] + an N-terminal 3-sulfo-L-alanyl-[protein] -> a tRNAArg + an N-terminal L-arginiyl-3-sulfo-L-alanyl-[protein] + H+ in the cytosol. RXN-17891, encoded by (L_digitata_M_contig6123_1_1) or (L_digitata_M_contig2363_2_1) or (L_digitata_M_contig6123_1_1 and L_digitata_M_contig2363_2_1).
- an L-arginyl-[tRNAArg] + an N-terminal 3-sulfino-L-alanyl-[protein] -> a tRNAArg + an N-terminal L-arginiyl-3-sulfino-L-alanyl-[protein] + H+ in the cytosol. RXN-17890, encoded by (L_digitata_M_contig6123_1_1 and L_digitata_M_contig2363_2_1) or (L_digitata_M_contig2363_2_1) or (L_digitata_M_contig6123_1_1).